DUMP biosynthesis in Papio anubis

Class: Pyrimidine metabolism. Proteins placed by automatic annotation (unreviewed entries).

Sub-pathway: dUMP from dCTP (dUTP route)
Step 2 of 2: dUTP diphosphatase (EC 3.6.1.23). Genes: ENSPANG00000005473.3 (A0A096N981), ENSPANG00000017747.3 (A0A096NM07), ENSPANG00000043980.1 (A0A8I5N705)
  dUTP + H2O = dUMP + diphosphate + H(+) [RHEA:10248]

Not placed at a step:
Other members. Genes: ENSPANG00000043039.1 (A0A8I5NMF5), ENSPANG00000041595.1 (A0A8I5NQZ1)
